MapMan bin: Protein homeostasis > protein quality control > smallHsp holdase chaperone activities > class-M-I protein
Species: Durio zibethinus
Database: MapMan bin assignment (PLAZA 5.0)
Identifier: 19.1.8.8
Parent bin: Protein homeostasis > protein quality control > smallHsp holdase chaperone activities

Genes assigned to this bin (1):
- Duzib205G0330
